16bestgem Ectocarpus crouaniorum 2c MALE: phosphatidate biosynthesis (yeast)
Organism: Ectocarpus crouaniorum
5 reactions and 41 genes.

1. sn-Glycerol-3-phosphate:NAD+ 2-oxidoreductase
   glycerone phosphate + NADH + H+ → NAD+ + sn-glycerol 3-phosphate  (cytosol)
   Genes: (E_crouaniorum_2c_M_contig30_9553_1) or (E_crouaniorum_2c_M_contig22_6636_1) or (E_crouaniorum_2c_M_contig2_5719_1) or (E_crouaniorum_2c_M_contig2_5241_1) or (E_crouaniorum_2c_M_contig39_11594_1) or (E_crouaniorum_2c_M_contig2_5719_1 and E_crouaniorum_2c_M_contig30_9553_1) or (E_crouaniorum_2c_M_contig30_9552_1)

2. RXNQT-4385
   oleoyl-CoA + sn-glycerol 3-phosphate → 1-oleoyl-sn-glycerol 3-phosphate + CoA  (cytosol)
   Genes: (E_crouaniorum_2c_M_contig18_4028_1) or (E_crouaniorum_2c_M_contig25_7676_1) or (E_crouaniorum_2c_M_contig33_10167_1) or (E_crouaniorum_2c_M_contig15_3080_1) or (E_crouaniorum_2c_M_contig1_124_1) or (E_crouaniorum_2c_M_contig46_13176_1) or (E_crouaniorum_2c_M_contig20_5795_1) or (E_crouaniorum_2c_M_contig20_5739_1) or (E_crouaniorum_2c_M_contig28_8292_1 and E_crouaniorum_2c_M_contig33_10167_1 and E_crouaniorum_2c_M_contig26_7789_1 and E_crouaniorum_2c_M_contig5_14026_1 and E_crouaniorum_2c_M_contig15_3080_1) or (E_crouaniorum_2c_M_contig12_1989_1) or (E_crouaniorum_2c_M_contig13_2580_1) or (E_crouaniorum_2c_M_contig26_7789_1) or (E_crouaniorum_2c_M_contig5_14026_1)

3. RXN-15043
   1-oleoyl-sn-glycerol 3-phosphate + oleoyl-CoA → bisoleoyl phosphatidate + CoA  (cytosol)
   Genes: (E_crouaniorum_2c_M_contig11_1448_1) or (E_crouaniorum_2c_M_contig33_10132_1) or (E_crouaniorum_2c_M_contig11_1808_1) or (E_crouaniorum_2c_M_contig19_4604_1) or (E_crouaniorum_2c_M_contig28_8340_1) or (E_crouaniorum_2c_M_contig16_3531_1) or (E_crouaniorum_2c_M_contig22_6502_1) or (E_crouaniorum_2c_M_contig19_4592_1) or (E_crouaniorum_2c_M_contig46_13221_1) or (E_crouaniorum_2c_M_contig1_473_1) or (E_crouaniorum_2c_M_contig35_10780_1) or (E_crouaniorum_2c_M_contig10_949_1) or (E_crouaniorum_2c_M_contig7_16234_1) or (E_crouaniorum_2c_M_contig27_8159_1 and E_crouaniorum_2c_M_contig2_5537_1 and E_crouaniorum_2c_M_contig2_5536_1) or (E_crouaniorum_2c_M_contig46_13221_1 and E_crouaniorum_2c_M_contig16_3531_1) or (E_crouaniorum_2c_M_contig34_10477_1) or (E_crouaniorum_2c_M_contig21_6111_1) or (E_crouaniorum_2c_M_contig2_5497_1) or (E_crouaniorum_2c_M_contig6_15680_1)

4. RXN-15044
   glycerone phosphate + oleoyl-CoA → 1-oleoyl-2-lyso-glycerone phosphate + CoA  (cytosol)
   Genes: (E_crouaniorum_2c_M_contig46_13176_1) or (E_crouaniorum_2c_M_contig24_7422_1) or (E_crouaniorum_2c_M_contig25_7676_1)

5. acylglycerone-phosphate reductase
   1-oleoyl-2-lyso-glycerone phosphate + NADPH + H+ → 1-oleoyl-sn-glycerol 3-phosphate + NADP+  (cytosol)
   Genes: E_crouaniorum_2c_M_contig59_15169_1

Genes: E_crouaniorum_2c_M_contig30_9553_1, E_crouaniorum_2c_M_contig22_6636_1, E_crouaniorum_2c_M_contig2_5719_1, E_crouaniorum_2c_M_contig2_5241_1, E_crouaniorum_2c_M_contig39_11594_1, E_crouaniorum_2c_M_contig30_9552_1, E_crouaniorum_2c_M_contig11_1448_1, E_crouaniorum_2c_M_contig33_10132_1, E_crouaniorum_2c_M_contig11_1808_1, E_crouaniorum_2c_M_contig19_4604_1, E_crouaniorum_2c_M_contig28_8340_1, E_crouaniorum_2c_M_contig16_3531_1, E_crouaniorum_2c_M_contig22_6502_1, E_crouaniorum_2c_M_contig19_4592_1, E_crouaniorum_2c_M_contig46_13221_1, E_crouaniorum_2c_M_contig1_473_1, E_crouaniorum_2c_M_contig35_10780_1, E_crouaniorum_2c_M_contig10_949_1, E_crouaniorum_2c_M_contig7_16234_1, E_crouaniorum_2c_M_contig27_8159_1, E_crouaniorum_2c_M_contig2_5537_1, E_crouaniorum_2c_M_contig2_5536_1, E_crouaniorum_2c_M_contig34_10477_1, E_crouaniorum_2c_M_contig21_6111_1, E_crouaniorum_2c_M_contig2_5497_1, E_crouaniorum_2c_M_contig6_15680_1, E_crouaniorum_2c_M_contig46_13176_1, E_crouaniorum_2c_M_contig24_7422_1, E_crouaniorum_2c_M_contig25_7676_1, E_crouaniorum_2c_M_contig18_4028_1, E_crouaniorum_2c_M_contig33_10167_1, E_crouaniorum_2c_M_contig15_3080_1, E_crouaniorum_2c_M_contig1_124_1, E_crouaniorum_2c_M_contig20_5795_1, E_crouaniorum_2c_M_contig20_5739_1, E_crouaniorum_2c_M_contig28_8292_1, E_crouaniorum_2c_M_contig26_7789_1, E_crouaniorum_2c_M_contig5_14026_1, E_crouaniorum_2c_M_contig12_1989_1, E_crouaniorum_2c_M_contig13_2580_1, E_crouaniorum_2c_M_contig59_15169_1